Carbon fixation in photosynthetic organisms - Streptomyces okerensis
KEGG pathway soke00710
Organism: Streptomyces okerensis (Prokaryotes > Bacteria > Actinomycetota > Streptomyces)
The steps and any description are KEGG's general ones. This genome's genes are matched to them by orthology.
Only part of this genome's gene assignments is listed here.
Class: Metabolism > Energy metabolism

## Reductive pentose phosphate cycle (Calvin cycle) (module M00165, partly present)
1) CO2 + D-Ribulose 1,5-bisphosphate => 3-Phospho-D-glycerate. Reaction R00024.
2) 3-Phospho-D-glycerate => 3-Phospho-D-glyceroyl phosphate. ATP + 3-Phospho-D-glycerate <=> ADP + 3-Phospho-D-glyceroyl phosphate (R01512, EC 2.7.2.3). Catalysed by phosphoglycerate kinase: pgk (ACE1N8_08340).
3) 3-Phospho-D-glyceroyl phosphate => D-Glyceraldehyde 3-phosphate. Reaction R01061 or R01063.
4) D-Glyceraldehyde 3-phosphate <=> Glycerone phosphate (R01015, EC 5.3.1.1). Catalysed by triosephosphate isomerase (TIM): tpiA (ACE1N8_08335).
5) D-Glyceraldehyde 3-phosphate + Glycerone phosphate => D-Fructose 1,6-bisphosphate. Reaction R01068.
6) D-Fructose 1,6-bisphosphate => D-Fructose 6-phosphate. D-Fructose 1,6-bisphosphate + H2O <=> D-Fructose 6-phosphate + Orthophosphate (R00762, EC 3.1.3.11). Catalysed by fructose-1,6-bisphosphatase II: glpX (ACE1N8_22700).
7) D-Fructose 6-phosphate + D-Glyceraldehyde 3-phosphate <=> D-Erythrose 4-phosphate + D-Xylulose 5-phosphate (R01067, EC 2.2.1.1). Catalysed by transketolase: ACE1N8_30160.
8) D-Erythrose 4-phosphate + Glycerone phosphate => Sedoheptulose 1,7-bisphosphate. Reaction R01829.
9) From the product of step 7: D-Erythrose 4-phosphate + D-Fructose 6-phosphate => Sedoheptulose 7-phosphate + D-Glyceraldehyde 3-phosphate. Sedoheptulose 7-phosphate + D-Glyceraldehyde 3-phosphate <=> D-Erythrose 4-phosphate + D-Fructose 6-phosphate (R08575, EC 2.2.1.2). Catalysed by transaldolase: tal (ACE1N8_08260).
10) From the product of step 8: Sedoheptulose 1,7-bisphosphate => Sedoheptulose 7-phosphate. Reaction R01845.
11) Sedoheptulose 7-phosphate + D-Glyceraldehyde 3-phosphate <=> D-Ribose 5-phosphate + D-Xylulose 5-phosphate (R01641, EC 2.2.1.1). Catalysed by transketolase: ACE1N8_30160.
12) D-Ribose 5-phosphate => D-Ribulose 5-phosphate. Reaction R01056.
13) From the product of step 11: D-Xylulose 5-phosphate => D-Ribulose 5-phosphate. D-Ribulose 5-phosphate <=> D-Xylulose 5-phosphate (R01529, EC 5.1.3.1). Catalysed by ribulose-phosphate 3-epimerase: rpe (ACE1N8_05805).
14) D-Ribulose 5-phosphate => D-Ribulose 1,5-bisphosphate. Reaction R01523.

## C4-dicarboxylic acid cycle, NADP - malic enzyme type (module M00172, partly present)
1) Phosphoenolpyruvate => Oxaloacetate. Orthophosphate + Oxaloacetate <=> H2O + Phosphoenolpyruvate + CO2 (R00345, EC 4.1.1.31). Catalysed by phosphoenolpyruvate carboxylase: ppc (ACE1N8_14690).
2) Oxaloacetate => (S)-Malate. Reaction R00343.
3) (S)-Malate <=> Pyruvate + CO2. Reaction R00216.
4) Pyruvate => Phosphoenolpyruvate. ATP + Pyruvate + Orthophosphate <=> AMP + Phosphoenolpyruvate + Diphosphate (R00206, EC 2.7.9.1). Catalysed by pyruvate, orthophosphate dikinase: ppdK (ACE1N8_01710), ppdK (ACE1N8_11430).
